Coenzyme metabolism > FMN/FAD biosynthesis > monofunctional GTP cyclohydrolase II (RibA)
Pisum sativum, MapMan bin assignment (PLAZA 5.0)

Identifier: 7.10.2
Parent bin: Coenzyme metabolism > FMN/FAD biosynthesis

Genes assigned to this bin (1):
- Psat5g282600
